KBase model GCF_000300075.1: Porphyrin and chlorophyll metabolism
Organism: Candidatus Portiera aleyrodidarum BT-B-HRs
17 reactions and 1 gene.
The model file names no subsystems; reactions are grouped by the subsystem or pathway that their identifiers have in BiGG, VMH, KEGG or MetaCyc, so a group may be only a fragment of its pathway.

reaction | equation | compartment | EC | gene rule | PMID
L-Glutamate:tRNA(Glu) ligase (AMP-forming) | ATP + L-Glutamate + tRNA-Glu -> PPi + AMP + H+ + L-Glutamyl-tRNA-Glu | cytosol | 6.1.1.17, 6.1.1.24 | C530_RS00580 | -
Fe(II):oxygen oxidoreductase | 2 H2O + 4 fe3 -> O2 + 4 H+ + 4 Fe2+ | cytosol | 1.16.3.1 | - | -
protoheme ferro-lyase (protoporphyrin-forming) | Protoporphyrin + Fe2+ -> Heme + 2 H+ | cytosol | 4.99.1.1 | - | -
S-Adenosyl-L-methionine:uroporphyrin-III C-methyltransferase | Sirohydrochlorin + Fe2+ -> 2 H+ + Siroheme | cytosol | 4.99.1.4 | - | -
Nicotinate-nucleotide:dimethylbenzimidazole phospho-D-ribosyltransferase | Nicotinate ribonucleotide + Dimethylbenzimidazole -> H+ + Niacin + alpha-Ribazole 5'-phosphate | cytosol | 2.4.2.21 | - | -
alpha-ribazole 5-phosphate phosphatase | H2O + alpha-Ribazole 5'-phosphate -> Phosphate + alpha-Ribazole | cytosol | 3.1.3.73 | - | -
Adenosylcobalamin 5'-phosphate synthase | alpha-Ribazole + Adenosylcobinamide-GDP -> H+ + GMP + Calomide | cytosol | 2.7.8.26 | - | -
ATP:cobinamide Cobeta-adenosyltransferase | ATP + H+ + Cobinamide -> Triphosphate + Adenosyl cobinamide | cytosol | 2.5.1.17 | - | -
Adenosyl cobinamide kinase | ATP + Adenosyl cobinamide -> ADP + H+ + Adenosyl cobinamide phosphate | cytosol | 2.7.1.156 | - | -
Adenosyl cobinamide phosphate guanyltransferase | GTP + Adenosyl cobinamide phosphate -> PPi + H+ + Adenosylcobinamide-GDP | cytosol | 2.7.7.62 | - | -
5-aminolevulinate hydro-lyase (adding 5-aminolevulinate and cyclizing; porphobilinogen-forming) | 2 5-Aminolevulinate -> 2 H2O + H+ + Porphobilinogen | cytosol | 4.2.1.24 | - | -
porphobilinogen:(4-[2-carboxyethyl]-3-[carboxymethyl]pyrrol-2-yl)methyltransferase (hydrolysing) | H2O + 4 Porphobilinogen -> 4 NH3 + Hydroxymethylbilane | cytosol | 2.5.1.61, 4.3.1.8 | - | -
Hydroxymethylbilane hydro-lyase(cyclizing) | Hydroxymethylbilane -> H2O + UroporphyrinogenIII | cytosol | 4.2.1.75 | - | -
S-Adenosyl-L-methionine:uroporphyrin-III C-methyltransferase | 2 S-Adenosyl-L-methionine + UroporphyrinogenIII -> 2 S-Adenosyl-homocysteine + H+ + Precorrin 2 | cytosol | 2.1.1.107 | - | -
S-Adenosyl-L-methionine:uroporphyrin-III C-methyltransferase | NAD + Precorrin 2 -> NADH + 2 H+ + Sirohydrochlorin | cytosol | 1.3.1.76 | - | -
Uroporphyrinogen-III carboxy-lyase | 4 H+ + UroporphyrinogenIII -> 4 CO2 + CoproporphyrinogenIII | cytosol | 4.1.1.37 | - | -
Protoporphyrinogen-IX:oxygen oxidoreductase | 6 H2O + 2 Protoporphyrin -> 3 O2 + 2 ProtoporphyrinogenIX | cytosol | 1.3.3.4 | - | -